Pathway: Other types of O-glycan biosynthesis - Mycolicibacterium pallens
KEGG pathway mpae00514
Organism: Mycolicibacterium pallens (Prokaryotes > Bacteria > Actinomycetota > Mycolicibacterium)
Derived from the reference map by orthology, which does not show that the pathway is active here.
Class: Metabolism > Glycan biosynthesis and metabolism

## Reactions
- Dolichyl phosphate D-mannose + [Protein]-L-serine <=> Dolichyl phosphate + G13027 (R07620, EC 2.4.1.109). Catalysed by dolichyl-phosphate-mannose-protein mannosyltransferase: K0O64_23285.
